Transport, extracellular in Nigerium massiliense SIT5
Subsystem of AGORA2 Nigerium massiliense SIT5, a genome-scale metabolic model of Nigerium massiliense SIT5, version 2.01. It holds 123 reactions and 84 genes.
Reactions are grouped by the subsystem they have in other AGORA2 strains.

1. 1,2 diacylglycerol transport (extracellular to cytoplasm, n-C18:0)
   1,2-Diacyl-sn-glycerol (dioctadecanoyl, n-C18:0) [extracellular] → 1,2-Diacyl-sn-glycerol (dioctadecanoyl, n-C18:0) [cytoplasm]

2. meso-2,6-Diaminoheptanedioate transport via proton symport, reversible
   meso-2,6-Diaminoheptanedioate [extracellular] + H+ [extracellular] ⇌ meso-2,6-Diaminoheptanedioate [cytoplasm] + H+ [cytoplasm]

3. 4-Hydroxybenzoate transport via proton symport
   4-hydroxybenzoate [extracellular] + H+ [extracellular] ⇌ 4-hydroxybenzoate [cytoplasm] + H+ [cytoplasm]

4. N-Acetyl-D-glucosamine transport via PEP:Pyr PTS, EC 2.7.1.69
   N-acetyl-D-glucosamine [extracellular] + Phosphoenolpyruvate [cytoplasm] → N-acetyl-D-glucosamine 6-phosphate(2-) [cytoplasm] + Pyruvate [cytoplasm]
   Genes: unknown gene and BN1187_RS05220 and BN1187_RS01465 and BN1187_RS01465

5. acetate transporter
   Acetate [extracellular] ⇌ Acetate [cytoplasm]

6. L-alanyl-L-aspartate transport via ABC system
   L-alanyl-L-aspartate [extracellular] + ATP [cytoplasm] + H2O [cytoplasm] → ADP [cytoplasm] + L-alanyl-L-aspartate [cytoplasm] + H+ [cytoplasm] + phosphate [cytoplasm]
   Genes: BN1187_RS04155 or BN1187_RS01885 or BN1187_RS06830 or BN1187_RS04145 or BN1187_RS04475 or BN1187_RS11490 or BN1187_RS04150 or BN1187_RS01880 or BN1187_RS01865 or BN1187_RS04135 or BN1187_RS08325 or BN1187_RS04515 or BN1187_RS11500

7. L-alanyl-L-glutamine transport via ABC system
   L-alanyl-L-glutamine [extracellular] + ATP [cytoplasm] + H2O [cytoplasm] → ADP [cytoplasm] + L-alanyl-L-glutamine [cytoplasm] + H+ [cytoplasm] + phosphate [cytoplasm]
   Genes: BN1187_RS01885 or BN1187_RS06830 or BN1187_RS04155 or BN1187_RS04145 or BN1187_RS04475 or BN1187_RS11490 or BN1187_RS04150 or BN1187_RS01880 or BN1187_RS01865 or BN1187_RS11500 or BN1187_RS04515 or BN1187_RS04135 or BN1187_RS08325

8. L-alanyl-L-glutamate transport via ABC system
   L-alanyl-L-glutamate [extracellular] + ATP [cytoplasm] + H2O [cytoplasm] → ADP [cytoplasm] + L-alanyl-L-glutamate [cytoplasm] + H+ [cytoplasm] + phosphate [cytoplasm]
   Genes: BN1187_RS01885 or BN1187_RS06830 or BN1187_RS04155 or BN1187_RS04145 or BN1187_RS04475 or BN1187_RS11490 or BN1187_RS01880 or BN1187_RS04150 or BN1187_RS01865 or BN1187_RS11500 or BN1187_RS04515 or BN1187_RS04135 or BN1187_RS08325

9. L-alanylglycine transport via ABC system
   L-alanylglycine [extracellular] + ATP [cytoplasm] + H2O [cytoplasm] → ADP [cytoplasm] + L-alanylglycine [cytoplasm] + H+ [cytoplasm] + phosphate [cytoplasm]
   Genes: BN1187_RS01885 or BN1187_RS06830 or BN1187_RS04155 or BN1187_RS04145 or BN1187_RS04475 or BN1187_RS11490 or BN1187_RS04150 or BN1187_RS01880 or BN1187_RS01865 or BN1187_RS11500 or BN1187_RS04515 or BN1187_RS04135 or BN1187_RS08325

10. L-alanyl-L-histidine transport via ABC system
   L-alanyl-L-histidine [extracellular] + ATP [cytoplasm] + H2O [cytoplasm] → ADP [cytoplasm] + L-alanyl-L-histidine [cytoplasm] + H+ [cytoplasm] + phosphate [cytoplasm]
   Genes: BN1187_RS04155 or BN1187_RS06830 or BN1187_RS01885 or BN1187_RS04145 or BN1187_RS11490 or BN1187_RS04475 or BN1187_RS04150 or BN1187_RS01880 or BN1187_RS01865 or BN1187_RS08325 or BN1187_RS04135 or BN1187_RS11500 or BN1187_RS04515

11. L-alanyl-L-leucine transport via ABC system
   L-alanyl-L-leucine [extracellular] + ATP [cytoplasm] + H2O [cytoplasm] → ADP [cytoplasm] + L-alanyl-L-leucine [cytoplasm] + H+ [cytoplasm] + phosphate [cytoplasm]
   Genes: BN1187_RS04155 or BN1187_RS06830 or BN1187_RS01885 or BN1187_RS04475 or BN1187_RS11490 or BN1187_RS04145 or BN1187_RS01880 or BN1187_RS04150 or BN1187_RS01865 or BN1187_RS08325 or BN1187_RS04135 or BN1187_RS11500 or BN1187_RS04515

12. L-alanyl-L-threonine transport via ABC system
   L-alanyl-L-threonine [extracellular] + ATP [cytoplasm] + H2O [cytoplasm] → ADP [cytoplasm] + L-alanyl-L-threonine [cytoplasm] + H+ [cytoplasm] + phosphate [cytoplasm]
   Genes: BN1187_RS01885 or BN1187_RS06830 or BN1187_RS04155 or BN1187_RS11490 or BN1187_RS04475 or BN1187_RS04145 or BN1187_RS04150 or BN1187_RS01880 or BN1187_RS01865 or BN1187_RS11500 or BN1187_RS04515 or BN1187_RS08325 or BN1187_RS04135

13. Alanine-Sodium symporter
   L-alanine [extracellular] + Sodium [extracellular] ⇌ L-alanine [cytoplasm] + Sodium [cytoplasm]
   Genes: BN1187_RS09915

14. Allatoin transport in via proton symport
   Allantoin [extracellular] + H+ [extracellular] ⇌ Allantoin [cytoplasm] + H+ [cytoplasm]
   Genes: BN1187_RS10180 or BN1187_RS09850

15. arbutin transport via PEP:Pyr PTS
   Arbutin [extracellular] + Phosphoenolpyruvate [cytoplasm] → Arbutin 6-phosphate [cytoplasm] + Pyruvate [cytoplasm]
   Genes: unknown gene and BN1187_RS05660 and BN1187_RS05220 and BN1187_RS05660 and BN1187_RS05660

16. L-asparagine reversible transport via proton symport
   L-asparagine [extracellular] + H+ [extracellular] ⇌ L-asparagine [cytoplasm] + H+ [cytoplasm]

17. arsenite transport via diffusion
   arsenite [extracellular] ⇌ arsenite [cytoplasm]
   Genes: BN1187_RS13010

18. Arsenate transport via permease
   arsenate [extracellular] ⇌ arsenate [cytoplasm]
   Genes: BN1187_RS13010

19. Biotin transport via ABC system
   ATP [cytoplasm] + Biotin [extracellular] + H2O [cytoplasm] → ADP [cytoplasm] + Biotin [cytoplasm] + H+ [cytoplasm] + phosphate [cytoplasm]
   Genes: BN1187_RS12690

20. Benzamide transport via proton symport
   Benzamide [extracellular] + H+ [extracellular] ⇌ Benzamide [cytoplasm] + H+ [cytoplasm]

21. beta-glucuronidase reaction product export Benzoate
   benzoate [cytoplasm] → benzoate [extracellular]

22. Calcium transport via proton antiport, irreversible
   calcium(2+) [extracellular] + H+ [cytoplasm] → calcium(2+) [cytoplasm] + H+ [extracellular]

23. cadmium transport out via ABC system, EC 3.6.3.3, 3.6.3.46
   ATP [cytoplasm] + Cadmium [cytoplasm] + H2O [cytoplasm] → ADP [cytoplasm] + Cadmium [extracellular] + H+ [cytoplasm] + phosphate [cytoplasm]
   Genes: BN1187_RS02590 or BN1187_RS03520 or BN1187_RS06405 or BN1187_RS03595 or BN1187_RS06410 or BN1187_RS02555

24. cadmium transport out via antiport, reversible
   Cadmium [cytoplasm] + H+ [extracellular] + potassium [extracellular] ⇌ Cadmium [extracellular] + H+ [cytoplasm] + potassium [cytoplasm]
   Genes: BN1187_RS03570 or BN1187_RS01115

25. potassium transport via uniport reversible (facilitated diffusion)
   potassium [extracellular] ⇌ potassium [cytoplasm]

26. potassium proton antiporter irreversible
   H+ [extracellular] + potassium [cytoplasm] → H+ [cytoplasm] + potassium [extracellular]
   Genes: BN1187_RS08655 or BN1187_RS08660

27. Zinc transport out via antiport
   H+ [extracellular] + potassium [extracellular] + Zinc [cytoplasm] ⇌ H+ [cytoplasm] + potassium [cytoplasm] + Zinc [extracellular]
   Genes: BN1187_RS03570 or BN1187_RS01115

28. zinc transport via ABC system, EC 3.6.3.5
   ATP [cytoplasm] + H2O [cytoplasm] + Zinc [extracellular] → ADP [cytoplasm] + H+ [cytoplasm] + phosphate [cytoplasm] + Zinc [cytoplasm]
   Genes: BN1187_RS11780 and unknown gene and BN1187_RS11785

29. cellobiose transport via PEPPyr PTS
   cellobiose [extracellular] + Phosphoenolpyruvate [cytoplasm] → 6-Phospho-beta-D-glucosyl-(1,4)-D-glucose [cytoplasm] + Pyruvate [cytoplasm]
   Genes: unknown gene and BN1187_RS13780

30. L-cysteinylglycine transport via ABC system
   ATP [cytoplasm] + L-cysteinylglycine [extracellular] + H2O [cytoplasm] → ADP [cytoplasm] + L-cysteinylglycine [cytoplasm] + H+ [cytoplasm] + phosphate [cytoplasm]
   Genes: BN1187_RS01885 or BN1187_RS06830 or BN1187_RS04155 or BN1187_RS11490 or BN1187_RS04475 or BN1187_RS04145 or BN1187_RS01880 or BN1187_RS04150 or BN1187_RS01865 or BN1187_RS08325 or BN1187_RS04135 or BN1187_RS04515 or BN1187_RS11500

31. choline transport via proton symport, reversible
   Choline [extracellular] + H+ [extracellular] ⇌ Choline [cytoplasm] + H+ [cytoplasm]
   Genes: BN1187_RS08205

32. CO2 Transporter via Diffusion
   CO2 [extracellular] ⇌ CO2 [cytoplasm]

33. cobalt transport in/out via permease (no H+)
   Co2+ [cytoplasm] ⇌ Co2+ [extracellular]
   Genes: BN1187_RS11645 or BN1187_RS12990

34. cytosine transport in via proton symport
   cytosine [extracellular] + H+ [extracellular] → cytosine [cytoplasm] + H+ [cytoplasm]
   Genes: BN1187_RS09850 or BN1187_RS10180

35. D-Alanine Transport via Proton Symport
   D-alanine [extracellular] + H+ [extracellular] ⇌ D-alanine [cytoplasm] + H+ [cytoplasm]
   Genes: BN1187_RS09675 or (unknown gene and BN1187_RS09675)

36. Deoxyribose transport via ABC system
   ATP [cytoplasm] + 2-deoxy-D-ribose [extracellular] + H2O [cytoplasm] → ADP [cytoplasm] + 2-deoxy-D-ribose [cytoplasm] + H+ [cytoplasm] + phosphate [cytoplasm]
   Genes: unknown gene and BN1187_RS13470 and BN1187_RS13475 and unknown gene

37. d_Serine transport via proton symport
   H+ [extracellular] + D-serine [extracellular] ⇌ H+ [cytoplasm] + D-serine [cytoplasm]
   Genes: BN1187_RS09675

38. iron (II) transport via ABC system
   ATP [cytoplasm] + Fe2+ [extracellular] + H2O [cytoplasm] → ADP [cytoplasm] + Fe2+ [cytoplasm] + H+ [cytoplasm] + phosphate [cytoplasm]
   Genes: BN1187_RS10510

39. iron (III) transport via ABC system, EC 3.6.3.30
   ATP [cytoplasm] + Fe3+ [extracellular] + H2O [cytoplasm] → ADP [cytoplasm] + Fe3+ [cytoplasm] + H+ [cytoplasm] + phosphate [cytoplasm]

40. iron III transport
   Fe3+ [extracellular] → Fe3+ [cytoplasm]
   Genes: BN1187_RS10290 and BN1187_RS10295

41. Folate Transport via Proton Symport
   Folate [extracellular] + H+ [extracellular] ⇌ Folate [cytoplasm] + H+ [cytoplasm]

42. D-fructose transport via PEP:Pyr PTS
   D-Fructose [extracellular] + Phosphoenolpyruvate [cytoplasm] → D-Fructose 1-phosphate [cytoplasm] + Pyruvate [cytoplasm]
   Genes: BN1187_RS05205 and BN1187_RS05205 and BN1187_RS05220 and BN1187_RS05205 and unknown gene

43. Galactitol transport via PEP:Pyr PTS
   galactitol [extracellular] + Phosphoenolpyruvate [cytoplasm] → Galactitol 1-phosphate [cytoplasm] + Pyruvate [cytoplasm]
   Genes: BN1187_RS05220 and unknown genes

44. D-glucosamine transport via PEP:Pyr PTS
   D-Glucosamine [extracellular] + Phosphoenolpyruvate [cytoplasm] → D-Glucosamine 6-phosphate [cytoplasm] + Pyruvate [cytoplasm]
   Genes: unknown gene and BN1187_RS05220

45. D-glucose transport via PEP:Pyr PTS
   D-glucose [extracellular] + Phosphoenolpyruvate [cytoplasm] → D-Glucose 6-phosphate [cytoplasm] + Pyruvate [cytoplasm]
   Genes: unknown genes and BN1187_RS05220

46. L-glutamine transport via ABC system, EC 3.6.3.21
   ATP [cytoplasm] + L-glutamine [extracellular] + H2O [cytoplasm] → ADP [cytoplasm] + L-glutamine [cytoplasm] + H+ [cytoplasm] + phosphate [cytoplasm]
   Genes: unknown genes and BN1187_RS03875

47. L-glutamate transport via proton symport, reversible
   L-glutamate [extracellular] + H+ [extracellular] ⇌ L-glutamate [cytoplasm] + H+ [cytoplasm]
   Genes: BN1187_RS10995

48. Glycyl-L-asparagine transport via ABC system
   ATP [cytoplasm] + Glycyl-L-asparagine [extracellular] + H2O [cytoplasm] → ADP [cytoplasm] + Glycyl-L-asparagine [cytoplasm] + H+ [cytoplasm] + phosphate [cytoplasm]
   Genes: BN1187_RS06830 or BN1187_RS01885 or BN1187_RS04155 or BN1187_RS04145 or BN1187_RS11490 or BN1187_RS04475 or BN1187_RS01880 or BN1187_RS04150 or BN1187_RS01865 or BN1187_RS11500 or BN1187_RS04515 or BN1187_RS04135 or BN1187_RS08325

49. Glycyl-L-aspartate transport via ABC system
   ATP [cytoplasm] + Glycyl-L-aspartate [extracellular] + H2O [cytoplasm] → ADP [cytoplasm] + Glycyl-L-aspartate [cytoplasm] + H+ [cytoplasm] + phosphate [cytoplasm]
   Genes: BN1187_RS01885 or BN1187_RS06830 or BN1187_RS04155 or BN1187_RS04475 or BN1187_RS11490 or BN1187_RS04145 or BN1187_RS01880 or BN1187_RS04150 or BN1187_RS01865 or BN1187_RS04515 or BN1187_RS11500 or BN1187_RS04135 or BN1187_RS08325

50. Glycine betaine transport via ABC system
   ATP [cytoplasm] + glycine betaine [extracellular] + H2O [cytoplasm] → ADP [cytoplasm] + glycine betaine [cytoplasm] + H+ [cytoplasm] + phosphate [cytoplasm]
   Genes: BN1187_RS03945 or BN1187_RS03960 or BN1187_RS03955

51. sn-Glycerol 3-phosphate transport via ABC system, EC 3.6.3.20
   ATP [cytoplasm] + Glycerol 3-phosphate [extracellular] + H2O [cytoplasm] → ADP [cytoplasm] + Glycerol 3-phosphate [cytoplasm] + H+ [cytoplasm] + phosphate [cytoplasm]
   Genes: BN1187_RS02920

52. Gly-Cys ABC transporter
   ATP [cytoplasm] + Gly-Cys [extracellular] + H2O [cytoplasm] → ADP [cytoplasm] + Gly-Cys [cytoplasm] + H+ [cytoplasm] + phosphate [cytoplasm]
   Genes: BN1187_RS06830 or BN1187_RS01885 or BN1187_RS04155 or BN1187_RS11490 or BN1187_RS04475 or BN1187_RS04145 or BN1187_RS04150 or BN1187_RS01880 or BN1187_RS01865 or BN1187_RS11500 or BN1187_RS04515 or BN1187_RS04135 or BN1187_RS08325

53. Glycyl-L-glutamine transport via ABC system
   ATP [cytoplasm] + Glycyl-L-glutamine [extracellular] + H2O [cytoplasm] → ADP [cytoplasm] + Glycyl-L-glutamine [cytoplasm] + H+ [cytoplasm] + phosphate [cytoplasm]
   Genes: BN1187_RS04155 or BN1187_RS01885 or BN1187_RS06830 or BN1187_RS11490 or BN1187_RS04475 or BN1187_RS04145 or BN1187_RS04150 or BN1187_RS01880 or BN1187_RS01865 or BN1187_RS04135 or BN1187_RS08325 or BN1187_RS04515 or BN1187_RS11500

54. Glycyl-L-glutamate transport via ABC system
   ATP [cytoplasm] + Glycyl-L-glutamate [extracellular] + H2O [cytoplasm] → ADP [cytoplasm] + Glycyl-L-glutamate [cytoplasm] + H+ [cytoplasm] + phosphate [cytoplasm]
   Genes: BN1187_RS06830 or BN1187_RS01885 or BN1187_RS04155 or BN1187_RS11490 or BN1187_RS04475 or BN1187_RS04145 or BN1187_RS04150 or BN1187_RS01880 or BN1187_RS01865 or BN1187_RS11500 or BN1187_RS04515 or BN1187_RS04135 or BN1187_RS08325

55. Transport of Glycylleucine by the Apical Pept1 Amino Acid Transporters
   Glycylleucine [extracellular] + H+ [extracellular] → Glycylleucine [cytoplasm] + H+ [cytoplasm]
   Genes: BN1187_RS04155 or BN1187_RS06830 or BN1187_RS01885 or BN1187_RS04145 or BN1187_RS11490 or BN1187_RS04475 or BN1187_RS04150 or BN1187_RS01880 or BN1187_RS01865 or BN1187_RS11500 or BN1187_RS04515 or BN1187_RS04135 or BN1187_RS08325

56. Glycyl-L-methionine transport via ABC system
   ATP [cytoplasm] + Glycyl-L-methionine [extracellular] + H2O [cytoplasm] → ADP [cytoplasm] + Glycyl-L-methionine [cytoplasm] + H+ [cytoplasm] + phosphate [cytoplasm]
   Genes: BN1187_RS04155 or BN1187_RS01885 or BN1187_RS06830 or BN1187_RS11490 or BN1187_RS04475 or BN1187_RS04145 or BN1187_RS01880 or BN1187_RS04150 or BN1187_RS01865 or BN1187_RS04135 or BN1187_RS08325 or BN1187_RS11500 or BN1187_RS04515

57. Glycyl-L-phenylalanine transport via ABC system
   ATP [cytoplasm] + Glycylphenylalanine [extracellular] + H2O [cytoplasm] → ADP [cytoplasm] + Glycylphenylalanine [cytoplasm] + H+ [cytoplasm] + phosphate [cytoplasm]
   Genes: BN1187_RS04155 or BN1187_RS06830 or BN1187_RS01885 or BN1187_RS11490 or BN1187_RS04475 or BN1187_RS04145 or BN1187_RS01880 or BN1187_RS04150 or BN1187_RS01865 or BN1187_RS08325 or BN1187_RS04135 or BN1187_RS04515 or BN1187_RS11500

58. Glycyl-L-proline transport via ABC system
   ATP [cytoplasm] + Glycylproline [extracellular] + H2O [cytoplasm] → ADP [cytoplasm] + Glycylproline [cytoplasm] + H+ [cytoplasm] + phosphate [cytoplasm]
   Genes: BN1187_RS06830 or BN1187_RS01885 or BN1187_RS04155 or BN1187_RS04475 or BN1187_RS11490 or BN1187_RS04145 or BN1187_RS04150 or BN1187_RS01880 or BN1187_RS01865 or BN1187_RS04515 or BN1187_RS11500 or BN1187_RS04135 or BN1187_RS08325

59. Glycyl-L-tyrosine transport via ABC system
   ATP [cytoplasm] + Glycyl-L-tyrosine [extracellular] + H2O [cytoplasm] → ADP [cytoplasm] + Glycyl-L-tyrosine [cytoplasm] + H+ [cytoplasm] + phosphate [cytoplasm]
   Genes: BN1187_RS01885 or BN1187_RS06830 or BN1187_RS04155 or BN1187_RS04475 or BN1187_RS11490 or BN1187_RS04145 or BN1187_RS04150 or BN1187_RS01880 or BN1187_RS01865 or BN1187_RS04135 or BN1187_RS08325 or BN1187_RS11500 or BN1187_RS04515

60. Glycine Reversible Transport via Proton Symport
   Glycine [extracellular] + H+ [extracellular] ⇌ Glycine [cytoplasm] + H+ [cytoplasm]
   Genes: BN1187_RS09675

61. H2O Transport via Diffusion
   H2O [extracellular] ⇌ H2O [cytoplasm]

62. Heme transport via ABC system, EC 3.6.3.41
   ATP [cytoplasm] + H2O [cytoplasm] + Protoheme [extracellular] → ADP [cytoplasm] + H+ [cytoplasm] + Protoheme [cytoplasm] + phosphate [cytoplasm]

63. Mercury (Hg+2) ABC transporter
   ATP [cytoplasm] + H2O [cytoplasm] + Hg2+ [cytoplasm] → ADP [cytoplasm] + H+ [cytoplasm] + Hg2+ [extracellular] + phosphate [cytoplasm]
   Genes: BN1187_RS03595 or BN1187_RS06405 or BN1187_RS02590 or BN1187_RS03520 or BN1187_RS02555 or BN1187_RS06410

64. Hypoxanthine Transport
   Hypoxanthine [extracellular] ⇌ Hypoxanthine [cytoplasm]
   Genes: BN1187_RS02790

65. L-isoleucine transport via ABC system
   ATP [cytoplasm] + H2O [cytoplasm] + L-isoleucine [extracellular] → ADP [cytoplasm] + H+ [cytoplasm] + L-isoleucine [cytoplasm] + phosphate [cytoplasm]
   Genes: BN1187_RS07620 or BN1187_RS07600 or BN1187_RS07610 or BN1187_RS07615 or BN1187_RS07605

66. Transport of Inositol via Proton Symport, EC 2.6.1.42
   H+ [extracellular] + myo-inositol [extracellular] ⇌ H+ [cytoplasm] + myo-inositol [cytoplasm]
   Genes: BN1187_RS10225

67. L-leucine transport via ABC system
   ATP [cytoplasm] + H2O [cytoplasm] + L-leucine [extracellular] → ADP [cytoplasm] + H+ [cytoplasm] + L-leucine [cytoplasm] + phosphate [cytoplasm]
   Genes: BN1187_RS07620 or BN1187_RS07600 or BN1187_RS07610 or BN1187_RS07615 or BN1187_RS07605

68. maltohexaose transport via ABC system
   ATP [cytoplasm] + H2O [cytoplasm] + Maltohexaose [extracellular] → ADP [cytoplasm] + H+ [cytoplasm] + Maltohexaose [cytoplasm] + phosphate [cytoplasm]
   Genes: BN1187_RS09195 or BN1187_RS10345 or BN1187_RS10340 or BN1187_RS09200 or BN1187_RS09205 or BN1187_RS10350

69. Maltotriose transport via ABC system, EC 3.6.3
   ATP [cytoplasm] + H2O [cytoplasm] + maltotriose [extracellular] → ADP [cytoplasm] + H+ [cytoplasm] + maltotriose [cytoplasm] + phosphate [cytoplasm]
   Genes: (BN1187_RS09200 or BN1187_RS10340) and BN1187_RS10350 and BN1187_RS09205 and (BN1187_RS09195 or BN1187_RS10345)

70. maltose transport via ABC system, EC 3.6.3.19
   ATP [cytoplasm] + H2O [cytoplasm] + Maltose [extracellular] → ADP [cytoplasm] + H+ [cytoplasm] + Maltose [cytoplasm] + phosphate [cytoplasm]
   Genes: BN1187_RS09205 or ((BN1187_RS09195 or BN1187_RS10345) and BN1187_RS10350 and (BN1187_RS09200 or BN1187_RS10340))

71. maltose transport via PEP:Pyr PTS
   Maltose [extracellular] + Phosphoenolpyruvate [cytoplasm] → Maltose 6-phosphate [cytoplasm] + Pyruvate [cytoplasm]
   Genes: unknown gene and BN1187_RS05220 and unknown genes

72. D-mannose transport via PEP:Pyr PTS
   D-Mannose [extracellular] + Phosphoenolpyruvate [cytoplasm] → D-Mannose 6-phosphate [cytoplasm] + Pyruvate [cytoplasm]
   Genes: BN1187_RS05220 and unknown genes

73. Melibiose transport in via symport, reversible
   H+ [extracellular] + Melibiose [extracellular] ⇌ H+ [cytoplasm] + Melibiose [cytoplasm]
   Genes: BN1187_RS01900

74. L-methionyl-L-alanine transport via ABC system
   ATP [cytoplasm] + H2O [cytoplasm] + L-methionyl-L-alanine [extracellular] → ADP [cytoplasm] + H+ [cytoplasm] + L-methionyl-L-alanine [cytoplasm] + phosphate [cytoplasm]
   Genes: BN1187_RS01885 or BN1187_RS06830 or BN1187_RS04155 or BN1187_RS04145 or BN1187_RS04475 or BN1187_RS11490 or BN1187_RS04150 or BN1187_RS01880 or BN1187_RS01865 or BN1187_RS04515 or BN1187_RS11500 or BN1187_RS04135 or BN1187_RS08325

75. D-methionine transport via ABC system
   ATP [cytoplasm] + H2O [cytoplasm] + D-Methionine [extracellular] → ADP [cytoplasm] + H+ [cytoplasm] + D-Methionine [cytoplasm] + phosphate [cytoplasm]
   Genes: BN1187_RS05290 and unknown gene and BN1187_RS05280

76. L-methionine S-oxide transport via ABC system
   ATP [cytoplasm] + H2O [cytoplasm] + L-Methionine Sulfoxide [extracellular] → ADP [cytoplasm] + H+ [cytoplasm] + L-Methionine Sulfoxide [cytoplasm] + phosphate [cytoplasm]
   Genes: BN1187_RS05290 and BN1187_RS05280 and unknown gene

77. L-methionine R-oxide transport via ABC system
   ATP [cytoplasm] + H2O [cytoplasm] + L-methionine-R-sulfoxide [extracellular] → ADP [cytoplasm] + H+ [cytoplasm] + L-methionine-R-sulfoxide [cytoplasm] + phosphate [cytoplasm]
   Genes: BN1187_RS05290 and unknown gene and BN1187_RS05280

78. L-methionine transport via ABC system
   ATP [cytoplasm] + H2O [cytoplasm] + L-methionine [extracellular] → ADP [cytoplasm] + H+ [cytoplasm] + L-methionine [cytoplasm] + phosphate [cytoplasm]
   Genes: BN1187_RS05290 and unknown gene and BN1187_RS05280

79. mannitol transport via PEP:Pyr PTS
   D-Mannitol [extracellular] + Phosphoenolpyruvate [cytoplasm] → D-Mannitol 1-phosphate [cytoplasm] + Pyruvate [cytoplasm]
   Genes: unknown genes and BN1187_RS05220 and unknown genes

80. manganese transport in via proton symport
   H+ [extracellular] + Mn2+ [extracellular] → H+ [cytoplasm] + Mn2+ [cytoplasm]
   Genes: BN1187_RS00215

81. Sodium Proton Antiporter (H:Na Is 1:1)
   H+ [extracellular] + Sodium [cytoplasm] ⇌ H+ [cytoplasm] + Sodium [extracellular]
   Genes: BN1187_RS08165 or (BN1187_RS08165 and unknown gene)

82. Transport of Ammonium ion, EC 3.2.1.18
   Ammonium [extracellular] ⇌ Ammonium [cytoplasm]

83. NMN permease
   NMN [extracellular] → NMN [cytoplasm]

84. O2 transport in via diffusion
   O2 [extracellular] → O2 [cytoplasm]

85. Octadecanoate transport via proton symport
   H+ [extracellular] + octadecanoate (n-C18:0) [extracellular] → H+ [cytoplasm] + octadecanoate (n-C18:0) [cytoplasm]

86. Fatty Acid Transport via Diffusion
   octadecanoate (n-C18:0) [extracellular] ⇌ octadecanoate (n-C18:0) [cytoplasm]

87. ornithine transport via ABC system, EC 3.6.3.21
   ATP [cytoplasm] + H2O [cytoplasm] + Ornithine [extracellular] → ADP [cytoplasm] + H+ [cytoplasm] + Ornithine [cytoplasm] + phosphate [cytoplasm]
   Genes: BN1187_RS03865

88. Lead (Pb+2) ABC transporter
   ATP [cytoplasm] + H2O [cytoplasm] + Lead [cytoplasm] → ADP [cytoplasm] + H+ [cytoplasm] + Lead [extracellular] + phosphate [cytoplasm]
   Genes: BN1187_RS02555 or BN1187_RS06410 or BN1187_RS03595 or BN1187_RS06405 or BN1187_RS03520 or BN1187_RS02590

89. L-phenylalanine reversible transport via proton symport
   H+ [extracellular] + L-phenylalanine [extracellular] ⇌ H+ [cytoplasm] + L-phenylalanine [cytoplasm]
   Genes: unknown gene and BN1187_RS09635

90. phosphate transport via ABC system, EC 3.6.3.27
   ATP [cytoplasm] + H2O [cytoplasm] + phosphate [extracellular] → ADP [cytoplasm] + H+ [cytoplasm] + 2 phosphate [cytoplasm]
   Genes: BN1187_RS03120 and BN1187_RS03125 and BN1187_RS03130 and BN1187_RS03135

91. Transport of Orthophosphate, EC 3.2.1.18
   H+ [extracellular] + phosphate [extracellular] ⇌ H+ [cytoplasm] + phosphate [cytoplasm]
   Genes: BN1187_RS08605

92. Pantothenate sodium symporter
   Sodium [extracellular] + (R)-Pantothenate [extracellular] → Sodium [cytoplasm] + (R)-Pantothenate [cytoplasm]

93. Diphosphate exporter
   Diphosphate [cytoplasm] → Diphosphate [extracellular]
   Genes: BN1187_RS08605

94. L-proline transport via ABC system
   ATP [cytoplasm] + H2O [cytoplasm] + L-proline [extracellular] → ADP [cytoplasm] + H+ [cytoplasm] + phosphate [cytoplasm] + L-proline [cytoplasm]
   Genes: BN1187_RS03945 or BN1187_RS03960

95. proline transporter
   Sodium [extracellular] + L-proline [extracellular] ⇌ Sodium [cytoplasm] + L-proline [cytoplasm]
   Genes: BN1187_RS03425

96. riboflavin transport in via proton symport reversible
   H+ [extracellular] + Riboflavin [extracellular] ⇌ H+ [cytoplasm] + Riboflavin [cytoplasm]

97. salicin transport via PEP:Pyr PTS
   Phosphoenolpyruvate [cytoplasm] + Salicin [extracellular] → Pyruvate [cytoplasm] + Salicin 6-phosphate [cytoplasm]
   Genes: BN1187_RS05660 and BN1187_RS05660 and BN1187_RS05660 and BN1187_RS05220 and unknown gene

98. D sorbitol transport via PEPPyr PTS
   Phosphoenolpyruvate [cytoplasm] + D-glucitol [extracellular] → Pyruvate [cytoplasm] + D-Sorbitol 6-phosphate [cytoplasm]
   Genes: BN1187_RS05220 and unknown genes

99. L-serine reversible transport via proton symport
   H+ [extracellular] + L-serine [extracellular] ⇌ H+ [cytoplasm] + L-serine [cytoplasm]
   Genes: BN1187_RS09675

100. Siroheme transport via ABC system
   ATP [cytoplasm] + H2O [cytoplasm] + Siroheme [extracellular] → ADP [cytoplasm] + H+ [cytoplasm] + phosphate [cytoplasm] + Siroheme [cytoplasm]

101. spermidine transport via ABC system, EC 3.6.3.31
   ATP [cytoplasm] + H2O [cytoplasm] + Spermidine [extracellular] → ADP [cytoplasm] + H+ [cytoplasm] + phosphate [cytoplasm] + Spermidine [cytoplasm]

102. succinate transport via proton symport
   H+ [extracellular] + Succinate [extracellular] ⇌ H+ [cytoplasm] + Succinate [cytoplasm]

103. sucrose transport via PEP:Pyr PTS, EC 2.7.1.69
   Phosphoenolpyruvate [cytoplasm] + Sucrose [extracellular] → Pyruvate [cytoplasm] + Sucrose 6-phosphate [cytoplasm]
   Genes: unknown gene and BN1187_RS05220 and unknown genes

104. sulfate transport via ABC system, EC 3.6.3.25
   ATP [cytoplasm] + H2O [cytoplasm] + sulfate [extracellular] → ADP [cytoplasm] + H+ [cytoplasm] + phosphate [cytoplasm] + sulfate [cytoplasm]
   Genes: BN1187_RS01670

105. thiamine transport via ABC system
   ATP [cytoplasm] + H2O [cytoplasm] + Thiamin [extracellular] → ADP [cytoplasm] + H+ [cytoplasm] + phosphate [cytoplasm] + Thiamin [cytoplasm]
   Genes: BN1187_RS13195 and unknown gene and BN1187_RS13190

106. Thiamine Transport in via Proton Antiport
   H+ [cytoplasm] + Thiamin [extracellular] ⇌ H+ [extracellular] + Thiamin [cytoplasm]
   Genes: BN1187_RS10180 or BN1187_RS09850

107. trehalose transport via PEP:Pyr PTS, EC 2.7.1.69
   Phosphoenolpyruvate [cytoplasm] + Trehalose [extracellular] → Pyruvate [cytoplasm] + alpha,alpha-Trehalose 6-phosphate [cytoplasm]
   Genes: unknown genes and BN1187_RS05220

108. L-tryptophan reversible transport via proton symport
   H+ [extracellular] + L-tryptophan [extracellular] ⇌ H+ [cytoplasm] + L-tryptophan [cytoplasm]
   Genes: BN1187_RS09635

109. L-tyrosine reversible transport via proton symport
   H+ [extracellular] + L-tyrosine [extracellular] ⇌ H+ [cytoplasm] + L-tyrosine [cytoplasm]
   Genes: BN1187_RS09635

110. uracil transport in via proton symport
   H+ [extracellular] + uracil [extracellular] → H+ [cytoplasm] + uracil [cytoplasm]
   Genes: BN1187_RS09850 or BN1187_RS10180 or BN1187_RS02540

111. L-valine transport via ABC system
   ATP [cytoplasm] + H2O [cytoplasm] + L-valine [extracellular] → ADP [cytoplasm] + H+ [cytoplasm] + phosphate [cytoplasm] + L-valine [cytoplasm]
   Genes: BN1187_RS07620 or BN1187_RS07600 or BN1187_RS07610 or BN1187_RS07615 or BN1187_RS07605

112. xanthine transport in via proton symport
   H+ [extracellular] + Xanthine [extracellular] → H+ [cytoplasm] + Xanthine [cytoplasm]
   Genes: BN1187_RS09090

113. D-Xylose Reversible Transport
   aldehydo-D-xylose [extracellular] ⇌ aldehydo-D-xylose [cytoplasm]
   Genes: BN1187_RS13545

114. Major Facilitator (Mfs) Tcdb:2.A.18.6.3
   L-glutamate [extracellular] + Sodium [extracellular] → L-glutamate [cytoplasm] + Sodium [cytoplasm]
   Genes: BN1187_RS10995 or BN1187_RS03385

115. Major Facilitator(MFS) TCDB:2.A.1.14.6
   Chloride [extracellular] ⇌ Chloride [cytoplasm]

116. Copper transport via ABC system, EC 3.6.3.4
   ATP [cytoplasm] + Cu2+ [extracellular] + H2O [cytoplasm] → ADP [cytoplasm] + Cu2+ [cytoplasm] + H+ [cytoplasm] + phosphate [cytoplasm]
   Genes: BN1187_RS02555 or BN1187_RS06410 or BN1187_RS03595 or BN1187_RS06405 or BN1187_RS02590 or BN1187_RS03520

117. Copper export via ATPase, EC 3.6.3, 3.6.3.4
   ATP [cytoplasm] + Cu2+ [cytoplasm] + H2O [cytoplasm] → ADP [cytoplasm] + Cu2+ [extracellular] + H+ [cytoplasm] + phosphate [cytoplasm]
   Genes: BN1187_RS03595 or BN1187_RS03520 or BN1187_RS02590 or BN1187_RS06405 or BN1187_RS02555 or BN1187_RS06410

118. L-lysine transport via ABC system, EC 3.6.3.21
   ATP [cytoplasm] + H2O [cytoplasm] + L-lysine [extracellular] → ADP [cytoplasm] + H+ [cytoplasm] + L-lysine [cytoplasm] + phosphate [cytoplasm]
   Genes: BN1187_RS03865

119. L-lysine transport out via proton antiport reversible
   H+ [extracellular] + L-lysine [cytoplasm] ⇌ H+ [cytoplasm] + L-lysine [extracellular]
   Genes: BN1187_RS13000

120. magnesium transport via ABC system, EC 3.6.3.2
   ATP [cytoplasm] + H2O [cytoplasm] + magnesium [extracellular] → ADP [cytoplasm] + H+ [cytoplasm] + magnesium [cytoplasm] + phosphate [cytoplasm]

121. magnesium transport in/out via permease (no H+)
   magnesium [cytoplasm] ⇌ magnesium [extracellular]
   Genes: BN1187_RS11645 or BN1187_RS12990

122. D-ribose transport out via ABC system
   ATP [cytoplasm] + H2O [cytoplasm] + D-ribose [cytoplasm] → ADP [cytoplasm] + H+ [cytoplasm] + phosphate [cytoplasm] + D-ribose [extracellular]
   Genes: BN1187_RS13475 and unknown genes and BN1187_RS13470

123. D-ribose transport via ABC system, EC 3.6.3.17
   ATP [cytoplasm] + H2O [cytoplasm] + D-ribose [extracellular] → ADP [cytoplasm] + H+ [cytoplasm] + phosphate [cytoplasm] + D-ribose [cytoplasm]
   Genes: BN1187_RS13475 and unknown genes and BN1187_RS13470

Genes: BN1187_RS05220, BN1187_RS01465, BN1187_RS04155, BN1187_RS01885, BN1187_RS06830, BN1187_RS04145, BN1187_RS04475, BN1187_RS11490, BN1187_RS04150, BN1187_RS01880, BN1187_RS01865, BN1187_RS04135, BN1187_RS08325, BN1187_RS04515, BN1187_RS11500, BN1187_RS09915, BN1187_RS10180, BN1187_RS09850, BN1187_RS05660, BN1187_RS13010, BN1187_RS12690, BN1187_RS02590, BN1187_RS03520, BN1187_RS06405, BN1187_RS03595, BN1187_RS06410, BN1187_RS02555, BN1187_RS03570, BN1187_RS01115, BN1187_RS13780, BN1187_RS08205, BN1187_RS11645, BN1187_RS12990, BN1187_RS09675, BN1187_RS13470, BN1187_RS13475, BN1187_RS10510, BN1187_RS10290, BN1187_RS10295, BN1187_RS05205, BN1187_RS03875, BN1187_RS10995, BN1187_RS03945, BN1187_RS03960, BN1187_RS03955, BN1187_RS02920, BN1187_RS02790, BN1187_RS07620, BN1187_RS07600, BN1187_RS07610, BN1187_RS07615, BN1187_RS07605, BN1187_RS10225, BN1187_RS08655, BN1187_RS08660, BN1187_RS03865, BN1187_RS13000, BN1187_RS09195, BN1187_RS10345, BN1187_RS10340, BN1187_RS09200, BN1187_RS09205, BN1187_RS10350, BN1187_RS01900, BN1187_RS05290, BN1187_RS05280, BN1187_RS00215, BN1187_RS08165, BN1187_RS09635, BN1187_RS03120, BN1187_RS03125, BN1187_RS03130, BN1187_RS03135, BN1187_RS08605, BN1187_RS03425, BN1187_RS01670, BN1187_RS13195, BN1187_RS13190, BN1187_RS02540, BN1187_RS09090, BN1187_RS13545, BN1187_RS11780, BN1187_RS11785, BN1187_RS03385